Organism: Zea mays
Source: MapMan bin assignment (PLAZA 5.0)

Genes assigned to this bin (1):
- LOC100281683 (uncharacterized LOC100281683)

MapMan bin: Photosynthesis > photophosphorylation > photosystem II > photosynthetic acclimation > regulatory phosphorylation > protein kinase (STN7)
Identifier: 1.1.1.5.1.1
Parent bin: Photosynthesis > photophosphorylation > photosystem II > photosynthetic acclimation > regulatory phosphorylation
